# LOC103831371 targets

Organism: Brassica rapa
Source: PlantRegMap

Genes with the motif in their promoter (1794):
LOC103249150, LOC103249168, LOC103827549, LOC103827567, LOC103827569, LOC103827593, LOC103827597, LOC103827601, LOC103827603, LOC103827608, LOC103827609, LOC103827611, LOC103827638, LOC103827645, LOC103827753, LOC103827773, LOC103827830, LOC103827887, LOC103827910, LOC103827918, LOC103827931, LOC103827942, LOC103827957, LOC103827959, LOC103828025,
LOC103828046, LOC103828053, LOC103828079, LOC103828169, LOC103828261, LOC103828315, LOC103828341, LOC103828351, LOC103828390, LOC103828441, LOC103828451, LOC103828506, LOC103828533, LOC103828580, LOC103828594, LOC103828603, LOC103828624, LOC103828626, LOC103828642, LOC103828646, LOC103828673, LOC103828703, LOC103828774, LOC103828779, LOC103828784,
LOC103828828, LOC103828837, LOC103828838, LOC103828845, LOC103828946, LOC103828949, LOC103828965, LOC103829069, LOC103829073, LOC103829074, LOC103829077, LOC103829086, LOC103829136, LOC103829157, LOC103829161, LOC103829205, LOC103829215, LOC103829238, LOC103829369, LOC103829405, LOC103829408, LOC103829409, LOC103829567, LOC103829580, LOC103829588,
LOC103829603, LOC103829682, LOC103829691, LOC103829733, LOC103829747, LOC103829768, LOC103829820, LOC103829823, LOC103829824, LOC103829841, LOC103829874, LOC103829889, LOC103829958, LOC103829982, LOC103830056, LOC103830110, LOC103830123, LOC103830139, LOC103830181, LOC103830189, LOC103830280, LOC103830297, LOC103830314, LOC103830320, LOC103830324,
LOC103830338, LOC103830382, LOC103830417, LOC103830438, LOC103830446, LOC103830448, LOC103830450, LOC103830462, LOC103830476, LOC103830478, LOC103830513, LOC103830521, LOC103830542, LOC103830546, LOC103830595, LOC103830649, LOC103830676, LOC103830769, LOC103830820, LOC103830838, LOC103830850, LOC103830879, LOC103830880, LOC103830923, LOC103830979,
LOC103830990, LOC103831002, LOC103831015, LOC103831097, LOC103831168, LOC103831203, LOC103831237, LOC103831249, LOC103831307, LOC103831317, LOC103831328, LOC103831343, LOC103831360, LOC103831376, LOC103831467, LOC103831524, LOC103831610, LOC103831629, LOC103831725, LOC103831731, LOC103831738, LOC103831753, LOC103831767, LOC103831779, LOC103831792,
LOC103831794, LOC103831797, LOC103831884, LOC103831953, LOC103831958, LOC103831968, LOC103831970, LOC103831999, LOC103832053, LOC103832065, LOC103832084, LOC103832189, LOC103832225, LOC103832232, LOC103832234, LOC103832379, LOC103832391, LOC103832402, LOC103832411, LOC103832442, LOC103832469, LOC103832477, LOC103832492, LOC103832494, LOC103832499,
LOC103832500, LOC103832518, LOC103832556, LOC103832557, LOC103832574, LOC103832651, LOC103832661, LOC103832673, LOC103832685, LOC103832766, LOC103832794, LOC103832844, LOC103832916, LOC103832955, LOC103832980, LOC103833015, LOC103833020, LOC103833039, LOC103833041, LOC103833067, LOC103833097, LOC103833122, LOC103833123, LOC103833129, LOC103833168,
LOC103833232, LOC103833235, LOC103833292, LOC103833328, LOC103833414, LOC103833417, LOC103833559, LOC103833678, LOC103833690, LOC103833715, LOC103833735, LOC103833785, LOC103833787, LOC103833795, LOC103833835, LOC103833878, LOC103833879, LOC103833886, LOC103833893, LOC103833969, LOC103833982, LOC103834037, LOC103834215, LOC103834222, LOC103834234,
LOC103834275, LOC103834394, LOC103834403, LOC103834412, LOC103834414, LOC103834443, LOC103834491, LOC103834496, LOC103834526, LOC103834575, LOC103834588, LOC103834604, LOC103834647, LOC103834656, LOC103834685, LOC103834686, LOC103834687, LOC103834713, LOC103834718, LOC103834773, LOC103834781, LOC103834791, LOC103834835, LOC103834887, LOC103834893,
LOC103834915, LOC103834938, LOC103834941, LOC103834943, LOC103835033, LOC103835097, LOC103835116, LOC103835121, LOC103835128, LOC103835146, LOC103835169, LOC103835183, LOC103835192, LOC103835211, LOC103835251, LOC103835252, LOC103835266, LOC103835342, LOC103835400, LOC103835455, LOC103835456, LOC103835460, LOC103835461, LOC103835502, LOC103835574,
LOC103835577, LOC103835617, LOC103835638, LOC103835652, LOC103835669, LOC103835672, LOC103835724, LOC103835770, LOC103835847, LOC103835858, LOC103835866, LOC103836011, LOC103836016, LOC103836036, LOC103836037, LOC103836040, LOC103836130, LOC103836155, LOC103836187, LOC103836197, LOC103836199, LOC103836204, LOC103836260, LOC103836310, LOC103836378,
LOC103836413, LOC103836436, LOC103836459, LOC103836465, LOC103836468, LOC103836497, LOC103836506, LOC103836508, LOC103836570, LOC103836579, LOC103836581, LOC103836610, LOC103836614, LOC103836661, LOC103836694, LOC103836718, LOC103836719, LOC103836724, LOC103836749, LOC103836769, LOC103836820, LOC103836837, LOC103836838, LOC103836893, LOC103836895,
LOC103836922, LOC103836994, LOC103837082, LOC103837087, LOC103837118, LOC103837119, LOC103837159, LOC103837184, LOC103837254, LOC103837260, LOC103837274, LOC103837340, LOC103837359, LOC103837440, LOC103837461, LOC103837483, LOC103837516, LOC103837549, LOC103837563, LOC103837564, LOC103837596, LOC103837605, LOC103837608, LOC103837667, LOC103837686,
LOC103837726, LOC103837810, LOC103837819, LOC103837834, LOC103837862, LOC103837893, LOC103837906, LOC103837940, LOC103837956, LOC103837978, LOC103837982, LOC103838041, LOC103838092, LOC103838129, LOC103838182, LOC103838266, LOC103838280, LOC103838300, LOC103838382, LOC103838384, LOC103838447, LOC103838461, LOC103838532, LOC103838602, LOC103838643,
LOC103838671, LOC103838765, LOC103838776, LOC103838783, LOC103838786, LOC103838792, LOC103838818, LOC103838865, LOC103838878, LOC103838879, LOC103838887, LOC103838921, LOC103838954, LOC103839018, LOC103839073, LOC103839088, LOC103839111, LOC103839123, LOC103839149, LOC103839166, LOC103839237, LOC103839248, LOC103839270, LOC103839310, LOC103839325,
LOC103839375, LOC103839395, LOC103839452, LOC103839499, LOC103839503, LOC103839518, LOC103839523, LOC103839540, LOC103839631, LOC103839652, LOC103839672, LOC103839772, LOC103839782, LOC103839791, LOC103839821, LOC103839867, LOC103839894, LOC103839968, LOC103839975, LOC103839992, LOC103840013, LOC103840035, LOC103840147, LOC103840152, LOC103840174,
LOC103840242, LOC103840295, LOC103840299, LOC103840314, LOC103840317, LOC103840487, LOC103840493, LOC103840498, LOC103840538, LOC103840572, LOC103840580, LOC103840584, LOC103840587, LOC103840598, LOC103840704, LOC103840758, LOC103840773, LOC103840800, LOC103840805, LOC103840812, LOC103840820, LOC103840867, LOC103840893, LOC103840894, LOC103840943,
LOC103841015, LOC103841066, LOC103841079, LOC103841113, LOC103841146, LOC103841152, LOC103841292, LOC103841293, LOC103841303, LOC103841319, LOC103841356, LOC103841359, LOC103841391, LOC103841487, LOC103841491, LOC103841529, LOC103841540, LOC103841545, LOC103841552, LOC103841564, LOC103841612, LOC103841613, LOC103841663, LOC103841664, LOC103841669,
LOC103841674, LOC103841748, LOC103841826, LOC103841827, LOC103841828, LOC103841859, LOC103841878, LOC103841891, LOC103841906, LOC103841915, LOC103842037, LOC103842048, LOC103842074, LOC103842088, LOC103842107, LOC103842148, LOC103842150, LOC103842181, LOC103842185, LOC103842197, LOC103842210, LOC103842295, LOC103842309, LOC103842351, LOC103842358,
LOC103842360, LOC103842383, LOC103842429, LOC103842458, LOC103842487, LOC103842494, LOC103842503, LOC103842580, LOC103842587, LOC103842666, LOC103842698, LOC103842711, LOC103842720, LOC103842746, LOC103842749, LOC103842791, LOC103842813, LOC103842816, LOC103842882, LOC103842895, LOC103842939, LOC103843011, LOC103843021, LOC103843036, LOC103843049,
LOC103843120, LOC103843131, LOC103843152, LOC103843168, LOC103843214, LOC103843262, LOC103843271, LOC103843272, LOC103843352, LOC103843355, LOC103843400, LOC103843444, LOC103843486, LOC103843489, LOC103843490, LOC103843514, LOC103843525, LOC103843535, LOC103843573, LOC103843585, LOC103843604, LOC103843627, LOC103843644, LOC103843648, LOC103843678,
LOC103843681, LOC103843700, LOC103843744, LOC103843771, LOC103843774, LOC103843801, LOC103843805, LOC103843819, LOC103843842, LOC103843939, LOC103843940, LOC103843947, LOC103843992, LOC103843993, LOC103843999, LOC103844001, LOC103844003, LOC103844049, LOC103844078, LOC103844090, LOC103844091, LOC103844092, LOC103844110, LOC103844128, LOC103844138,
LOC103844141, LOC103844152, LOC103844154, LOC103844184, LOC103844187, LOC103844202, LOC103844250, LOC103844270, LOC103844287, LOC103844294, LOC103844305, LOC103844346, LOC103844353, LOC103844356, LOC103844386, LOC103844495, LOC103844500, LOC103844503, LOC103844518, LOC103844552, LOC103844566, LOC103844567, LOC103844569, LOC103844572, LOC103844616,
LOC103844627, LOC103844673, LOC103844688, LOC103844749, LOC103844752, LOC103844759, LOC103844763, LOC103844794, LOC103844805, LOC103844844, LOC103844881, LOC103844926, LOC103844945, LOC103844946, LOC103844962, LOC103844964, LOC103844965, LOC103844967, LOC103844988, LOC103845025, LOC103845055, LOC103845084, LOC103845134, LOC103845226, LOC103845246,
LOC103845247, LOC103845248, LOC103845249, LOC103845261, LOC103845273, LOC103845319, LOC103845328, LOC103845481, LOC103845493, LOC103845542, LOC103845546, LOC103845552, LOC103845630, LOC103845680, LOC103845682, LOC103845709, LOC103845717, LOC103845744, LOC103845776, LOC103845778, LOC103845785, LOC103845797, LOC103845823, LOC103845862, LOC103845931,
LOC103845944, LOC103845966, LOC103845968, LOC103845998, LOC103846007, LOC103846034, LOC103846045, LOC103846101, LOC103846109, LOC103846150, LOC103846155, LOC103846194, LOC103846205, LOC103846232, LOC103846286, LOC103846296, LOC103846339, LOC103846340, LOC103846341, LOC103846348, LOC103846349, LOC103846413, LOC103846436, LOC103846481, LOC103846501,
LOC103846518, LOC103846520, LOC103846540, LOC103846541, LOC103846561, LOC103846562, LOC103846571, LOC103846572, LOC103846583, LOC103846614, LOC103846648, LOC103846649, LOC103846653, LOC103846737, LOC103846752, LOC103846760, LOC103846780, LOC103846794, LOC103846814, LOC103846815, LOC103846836, LOC103846842, LOC103846856, LOC103846857, LOC103846932,
LOC103846945, LOC103846980, LOC103847003, LOC103847007, LOC103847070, LOC103847088, LOC103847187, LOC103847188, LOC103847201, LOC103847219, LOC103847268, LOC103847270, LOC103847362, LOC103847364, LOC103847372, LOC103847375, LOC103847438, LOC103847473, LOC103847478, LOC103847514, LOC103847643, LOC103847651, LOC103847662, LOC103847670, LOC103847708,
LOC103847710, LOC103847737, LOC103847743, LOC103847753, LOC103847804, LOC103847824, LOC103847836, LOC103847840, LOC103848001, LOC103848057, LOC103848101, LOC103848105, LOC103848109, LOC103848136, LOC103848161, LOC103848182, LOC103848189, LOC103848202, LOC103848234, LOC103848270, LOC103848280, LOC103848423, LOC103848676, LOC103848728, LOC103848744,
LOC103848751, LOC103848758, LOC103848802, LOC103848822, LOC103848826, LOC103848914, LOC103848976, LOC103849002, LOC103849024, LOC103849025, LOC103849055, LOC103849103, LOC103849138, LOC103849141, LOC103849175, LOC103849223, LOC103849235, LOC103849413, LOC103849438, LOC103849524, LOC103849561, LOC103849567, LOC103849592, LOC103849642, LOC103849671,
LOC103849674, LOC103849712, LOC103849735, LOC103849756, LOC103849760, LOC103849865, LOC103849901, LOC103849938, LOC103850015, LOC103850065, LOC103850078, LOC103850098, LOC103850167, LOC103850180, LOC103850181, LOC103850192, LOC103850203, LOC103850233, LOC103850236, LOC103850266, LOC103850305, LOC103850394, LOC103850395, LOC103850422, LOC103850436,
LOC103850469, LOC103850495, LOC103850508, LOC103850519, LOC103850521, LOC103850534, LOC103850588, LOC103850589, LOC103850629, LOC103850714, LOC103850720, LOC103850726, LOC103850736, LOC103850819, LOC103850837, LOC103850856, LOC103850865, LOC103850874, LOC103850934, LOC103850937, LOC103850954, LOC103850990, LOC103850993, LOC103851006, LOC103851008,
LOC103851010, LOC103851036, LOC103851059, LOC103851068, LOC103851088, LOC103851110, LOC103851137, LOC103851183, LOC103851201, LOC103851212, LOC103851263, LOC103851268, LOC103851297, LOC103851298, LOC103851307, LOC103851312, LOC103851347, LOC103851348, LOC103851403, LOC103851418, LOC103851522, LOC103851558, LOC103851573, LOC103851583, LOC103851601,
LOC103851633, LOC103851636, LOC103851653, LOC103851659, LOC103851677, LOC103851737, LOC103851754, LOC103851765, LOC103851766, LOC103851772, LOC103851794, LOC103851800, LOC103851872, LOC103851875, LOC103851892, LOC103851896, LOC103851911, LOC103851940, LOC103851942, LOC103852008, LOC103852013, LOC103852040, LOC103852049, LOC103852068, LOC103852076,
LOC103852080, LOC103852087, LOC103852088, LOC103852104, LOC103852142, LOC103852159, LOC103852211, LOC103852212, LOC103852221, LOC103852248, LOC103852297, LOC103852309, LOC103852322, LOC103852361, LOC103852372, LOC103852376, LOC103852401, LOC103852424, LOC103852450, LOC103852466, LOC103852473, LOC103852540, LOC103852553, LOC103852554, LOC103852564,
LOC103852570, LOC103852615, LOC103852631, LOC103852669, LOC103852670, LOC103852682, LOC103852687, LOC103852688, LOC103852697, LOC103852715, LOC103852735, LOC103852743, LOC103852821, LOC103852843, LOC103852852, LOC103852865, LOC103852889, LOC103852956, LOC103852960, LOC103853005, LOC103853010, LOC103853040, LOC103853048, LOC103853097, LOC103853103,
LOC103853171, LOC103853204, LOC103853232, LOC103853278, LOC103853281, LOC103853341, LOC103853433, LOC103853434, LOC103853435, LOC103853458, LOC103853467, LOC103853471, LOC103853508, LOC103853513, LOC103853572, LOC103853662, LOC103853688, LOC103853708, LOC103853763, LOC103853787, LOC103853789, LOC103853790, LOC103853812, LOC103853813, LOC103853847,
LOC103853876, LOC103853886, LOC103853909, LOC103853968, LOC103854131, LOC103854171, LOC103854197, LOC103854214, LOC103854215, LOC103854216, LOC103854240, LOC103854242, LOC103854251, LOC103854253, LOC103854259, LOC103854281, LOC103854287, LOC103854311, LOC103854349, LOC103854389, LOC103854392, LOC103854432, LOC103854451, LOC103854512, LOC103854537,
LOC103854584, LOC103854619, LOC103854656, LOC103854682, LOC103854770, LOC103854785, LOC103854788, LOC103854794, LOC103854905, LOC103854934, LOC103854937, LOC103854945, LOC103854982, LOC103855023, LOC103855096, LOC103855120, LOC103855280, LOC103855402, LOC103855416, LOC103855437, LOC103855463, LOC103855543, LOC103855578, LOC103855607, LOC103855638,
LOC103855681, LOC103855692, LOC103855723, LOC103855758, LOC103855775, LOC103855776, LOC103855838, LOC103855850, LOC103855851, LOC103855897, LOC103855901, LOC103855918, LOC103855982, LOC103855984, LOC103856010, LOC103856022, LOC103856031, LOC103856052, LOC103856064, LOC103856066, LOC103856086, LOC103856088, LOC103856117, LOC103856154, LOC103856188,
LOC103856189, LOC103856282, LOC103856283, LOC103856288, LOC103856289, LOC103856323, LOC103856329, LOC103856330, LOC103856378, LOC103856390, LOC103856395, LOC103856402, LOC103856403, LOC103856447, LOC103856519, LOC103856539, LOC103856624, LOC103856626, LOC103856628, LOC103856629, LOC103856650, LOC103856655, LOC103856708, LOC103856709, LOC103856727,
LOC103856729, LOC103856733, LOC103856771, LOC103856780, LOC103856860, LOC103856888, LOC103856918, LOC103856983, LOC103856984, LOC103857000, LOC103857002, LOC103857016, LOC103857017, LOC103857020, LOC103857171, LOC103857172, LOC103857262, LOC103857266, LOC103857269, LOC103857291, LOC103857302, LOC103857322, LOC103857329, LOC103857350, LOC103857355,
LOC103857361, LOC103857362, LOC103857400, LOC103857467, LOC103857483, LOC103857495, LOC103857544, LOC103857561, LOC103857649, LOC103857659, LOC103857675, LOC103857688, LOC103857714, LOC103857750, LOC103857818, LOC103857824, LOC103857859, LOC103857876, LOC103857908, LOC103857942, LOC103857963, LOC103857983, LOC103857988, LOC103857992, LOC103858023,
LOC103858048, LOC103858049, LOC103858065, LOC103858197, LOC103858198, LOC103858285, LOC103858310, LOC103858313, LOC103858358, LOC103858409, LOC103858412, LOC103858480, LOC103858490, LOC103858551, LOC103858552, LOC103858576, LOC103858598, LOC103858660, LOC103858703, LOC103858721, LOC103858780, LOC103858789, LOC103858823, LOC103858849, LOC103858900,
LOC103858917, LOC103858967, LOC103858968, LOC103858993, LOC103859002, LOC103859050, LOC103859067, LOC103859090, LOC103859092, LOC103859189, LOC103859196, LOC103859208, LOC103859237, LOC103859284, LOC103859291, LOC103859319, LOC103859326, LOC103859344, LOC103859355, LOC103859407, LOC103859414, LOC103859430, LOC103859431, LOC103859472, LOC103859481,
LOC103859512, LOC103859542, LOC103859552, LOC103859561, LOC103859562, LOC103859595, LOC103859614, LOC103859625, LOC103859706, LOC103859764, LOC103859796, LOC103859814, LOC103859821, LOC103859857, LOC103859869, LOC103859878, LOC103859982, LOC103860008, LOC103860012, LOC103860112, LOC103860126, LOC103860128, LOC103860195, LOC103860200, LOC103860211,
LOC103860232, LOC103860247, LOC103860303, LOC103860322, LOC103860328, LOC103860340, LOC103860342, LOC103860371, LOC103860437, LOC103860472, LOC103860485, LOC103860516, LOC103860574, LOC103860600, LOC103860642, LOC103860664, LOC103860722, LOC103860731, LOC103860752, LOC103860762, LOC103860782, LOC103860786, LOC103860829, LOC103860834, LOC103860845,
LOC103860855, LOC103860909, LOC103860930, LOC103861032, LOC103861039, LOC103861041, LOC103861042, LOC103861077, LOC103861079, LOC103861080, LOC103861091, LOC103861204, LOC103861223, LOC103861254, LOC103861291, LOC103861313, LOC103861355, LOC103861446, LOC103861452, LOC103861465, LOC103861470, LOC103861474, LOC103861505, LOC103861525, LOC103861526,
LOC103861527, LOC103861564, LOC103861578, LOC103861588, LOC103861641, LOC103861661, LOC103861671, LOC103861691, LOC103861694, LOC103861699, LOC103861735, LOC103861757, LOC103861801, LOC103861824, LOC103861844, LOC103861859, LOC103861868, LOC103861876, LOC103861923, LOC103861934, LOC103861935, LOC103861941, LOC103861975, LOC103862001, LOC103862055,
LOC103862061, LOC103862064, LOC103862111, LOC103862124, LOC103862126, LOC103862206, LOC103862243, LOC103862278, LOC103862317, LOC103862350, LOC103862369, LOC103862378, LOC103862431, LOC103862446, LOC103862448, LOC103862489, LOC103862493, LOC103862496, LOC103862498, LOC103862506, LOC103862518, LOC103862555, LOC103862556, LOC103862557, LOC103862568,
LOC103862585, LOC103862632, LOC103862672, LOC103862710, LOC103862743, LOC103862744, LOC103862791, LOC103862801, LOC103862814, LOC103862844, LOC103862852, LOC103862873, LOC103862902, LOC103862962, LOC103863063, LOC103863073, LOC103863092, LOC103863109, LOC103863135, LOC103863144, LOC103863212, LOC103863222, LOC103863228, LOC103863263, LOC103863270,
LOC103863366, LOC103863388, LOC103863395, LOC103863398, LOC103863405, LOC103863444, LOC103863453, LOC103863545, LOC103863550, LOC103863555, LOC103863557, LOC103863651, LOC103863772, LOC103863779, LOC103863782, LOC103863808, LOC103863856, LOC103863870, LOC103863897, LOC103863907, LOC103863920, LOC103863924, LOC103863961, LOC103863965, LOC103863999,
LOC103864018, LOC103864023, LOC103864033, LOC103864038, LOC103864039, LOC103864114, LOC103864126, LOC103864130, LOC103864186, LOC103864208, LOC103864226, LOC103864228, LOC103864313, LOC103864350, LOC103864421, LOC103864425, LOC103864466, LOC103864471, LOC103864509, LOC103864537, LOC103864590, LOC103864609, LOC103864610, LOC103864619, LOC103864620,
LOC103864670, LOC103864699, LOC103864705, LOC103864716, LOC103864750, LOC103864756, LOC103864781, LOC103864785, LOC103864806, LOC103864857, LOC103864866, LOC103864909, LOC103864913, LOC103864919, LOC103864966, LOC103864985, LOC103865057, LOC103865096, LOC103865103, LOC103865107, LOC103865112, LOC103865114, LOC103865192, LOC103865194, LOC103865221,
LOC103865241, LOC103865281, LOC103865317, LOC103865319, LOC103865329, LOC103865364, LOC103865384, LOC103865391, LOC103865400, LOC103865427, LOC103865433, LOC103865434, LOC103865460, LOC103865463, LOC103865490, LOC103865519, LOC103865540, LOC103865616, LOC103865639, LOC103865657, LOC103865687, LOC103865730, LOC103865741, LOC103865770, LOC103865824,
LOC103865826, LOC103865839, LOC103865845, LOC103865846, LOC103865874, LOC103865891, LOC103865896, LOC103865904, LOC103865952, LOC103865975, LOC103865978, LOC103866030, LOC103866034, LOC103866079, LOC103866120, LOC103866149, LOC103866159, LOC103866185, LOC103866209, LOC103866214, LOC103866222, LOC103866259, LOC103866285, LOC103866309, LOC103866386,
LOC103866427, LOC103866465, LOC103866466, LOC103866519, LOC103866520, LOC103866522, LOC103866539, LOC103866568, LOC103866573, LOC103866624, LOC103866625, LOC103866648, LOC103866697, LOC103866773, LOC103866785, LOC103866804, LOC103866806, LOC103866832, LOC103866837, LOC103866842, LOC103866844, LOC103866865, LOC103866892, LOC103866893, LOC103866907,
LOC103866942, LOC103866943, LOC103866948, LOC103866950, LOC103866968, LOC103866977, LOC103866995, LOC103867025, LOC103867055, LOC103867149, LOC103867154, LOC103867162, LOC103867187, LOC103867228, LOC103867249, LOC103867285, LOC103867287, LOC103867325, LOC103867342, LOC103867402, LOC103867465, LOC103867505, LOC103867522, LOC103867523, LOC103867541,
LOC103867575, LOC103867591, LOC103867608, LOC103867646, LOC103867703, LOC103867713, LOC103867715, LOC103867717, LOC103867740, LOC103867746, LOC103867770, LOC103867816, LOC103867824, LOC103867902, LOC103867914, LOC103867919, LOC103867923, LOC103867943, LOC103867991, LOC103867997, LOC103868003, LOC103868011, LOC103868057, LOC103868065, LOC103868066,
LOC103868068, LOC103868091, LOC103868152, LOC103868196, LOC103868252, LOC103868289, LOC103868366, LOC103868376, LOC103868387, LOC103868476, LOC103868479, LOC103868512, LOC103868532, LOC103868534, LOC103868686, LOC103868718, LOC103868792, LOC103868795, LOC103868801, LOC103868804, LOC103868835, LOC103868845, LOC103868856, LOC103868914, LOC103868919,
LOC103868921, LOC103868962, LOC103868970, LOC103869000, LOC103869034, LOC103869035, LOC103869045, LOC103869064, LOC103869069, LOC103869152, LOC103869161, LOC103869259, LOC103869265, LOC103869329, LOC103869411, LOC103869426, LOC103869427, LOC103869455, LOC103869476, LOC103869478, LOC103869479, LOC103869491, LOC103869500, LOC103869513, LOC103869533,
LOC103869588, LOC103869667, LOC103869668, LOC103869672, LOC103869697, LOC103869706, LOC103869707, LOC103869726, LOC103869822, LOC103869848, LOC103869884, LOC103869906, LOC103869914, LOC103869928, LOC103869973, LOC103870001, LOC103870029, LOC103870071, LOC103870088, LOC103870099, LOC103870115, LOC103870125, LOC103870176, LOC103870240, LOC103870266,
LOC103870267, LOC103870276, LOC103870318, LOC103870413, LOC103870414, LOC103870426, LOC103870470, LOC103870482, LOC103870489, LOC103870543, LOC103870544, LOC103870580, LOC103870594, LOC103870607, LOC103870612, LOC103870638, LOC103870659, LOC103870745, LOC103870757, LOC103870776, LOC103870799, LOC103870820, LOC103870853, LOC103870878, LOC103870891,
LOC103870923, LOC103870946, LOC103870977, LOC103870983, LOC103870990, LOC103871076, LOC103871084, LOC103871111, LOC103871118, LOC103871161, LOC103871164, LOC103871173, LOC103871202, LOC103871301, LOC103871305, LOC103871402, LOC103871419, LOC103871439, LOC103871456, LOC103871540, LOC103871574, LOC103871580, LOC103871591, LOC103871598, LOC103871613,
LOC103871624, LOC103871652, LOC103871717, LOC103871762, LOC103871788, LOC103871796, LOC103871814, LOC103871868, LOC103871870, LOC103871900, LOC103871912, LOC103871914, LOC103871946, LOC103871989, LOC103872003, LOC103872022, LOC103872042, LOC103872077, LOC103872092, LOC103872107, LOC103872122, LOC103872130, LOC103872148, LOC103872150, LOC103872219,
LOC103872220, LOC103872228, LOC103872274, LOC103872305, LOC103872341, LOC103872343, LOC103872350, LOC103872358, LOC103872360, LOC103872375, LOC103872377, LOC103872398, LOC103872399, LOC103872401, LOC103872417, LOC103872445, LOC103872494, LOC103872551, LOC103872602, LOC103872613, LOC103872618, LOC103872650, LOC103872678, LOC103872710, LOC103872727,
LOC103872729, LOC103872763, LOC103872769, LOC103872775, LOC103872809, LOC103872850, LOC103872875, LOC103872900, LOC103872940, LOC103872951, LOC103872962, LOC103872972, LOC103873010, LOC103873065, LOC103873066, LOC103873080, LOC103873113, LOC103873153, LOC103873224, LOC103873241, LOC103873250, LOC103873259, LOC103873306, LOC103873314, LOC103873367,
LOC103873403, LOC103873408, LOC103873459, LOC103873477, LOC103873500, LOC103873525, LOC103873529, LOC103873549, LOC103873561, LOC103873571, LOC103873593, LOC103873637, LOC103873700, LOC103873705, LOC103873718, LOC103873732, LOC103873738, LOC103873755, LOC103873769, LOC103873771, LOC103873783, LOC103873854, LOC103873891, LOC103873901, LOC103873941,
LOC103873944, LOC103873984, LOC103873999, LOC103874020, LOC103874048, LOC103874056, LOC103874094, LOC103874099, LOC103874106, LOC103874176, LOC103874181, LOC103874193, LOC103874198, LOC103874297, LOC103874308, LOC103874329, LOC103874346, LOC103874359, LOC103874385, LOC103874386, LOC103874498, LOC103874499, LOC103874523, LOC103874534, LOC103874572,
LOC103874587, LOC103874639, LOC103874667, LOC103874744, LOC103874772, LOC103874782, LOC103874803, LOC103874848, LOC103874876, LOC103874922, LOC103874924, LOC103874925, LOC103874936, LOC103874973, LOC103875018, LOC103875029, LOC103875052, LOC103875120, LOC103875156, LOC103875193, LOC103875205, LOC103875214, LOC103875225, LOC103875226, LOC103875237,
LOC103875238, LOC103875267, LOC103875335, LOC103875372, LOC103875425, LOC103875434, MIR1885A, MIR5713, TRNAA-CGC, TRNAA-UGC, TRNAE-CUC, TRNAG-UCC, TRNAK-UUU, TRNAM-CAU, TRNAQ-CUG, TRNAQ-UUG, TRNAR-UCG, TRNAT-UGU, TRNAV-AAC
